EMBL GEMs Desulfobulbus elongatus DSM 2908: Methionine Metabolism
Organism: Desulfobulbus elongatus DSM 2908
14 reactions and 8 genes.
The model file names no subsystems; reactions are grouped by the subsystem or pathway that their identifiers have in BiGG, VMH, KEGG or MetaCyc, so a group may be only a fragment of its pathway.

reaction | equation | compartment | EC | gene rule | PMID
Adenosylhomocysteinase | S-Adenosyl-L-homocysteine + H2O <-> Adenosine + L-Homocysteine | cytosol | 3.3.1.1 | WP_028318136.1 | -
Methionine synthase | 5-Methyltetrahydrofolate + L-Homocysteine -> H+ + L-Methionine + 5,6,7,8-Tetrahydrofolate | cytosol | 2.1.1.13 | WP_028318725.1 | -
Methionine adenosyltransferase | ATP + H2O + L-Methionine -> S-Adenosyl-L-methionine + Phosphate + Diphosphate | cytosol | 2.5.1.6 | WP_028318135.1 | -
Methionine g lyase | H2O + L-Methionine -> 2-Oxobutanoate + Ammonium + Methanethiol | cytosol | 4.4.1.11 | WP_035216120.1 | -
Methionine oxidation (spontaneous) | Hydrogen peroxide + L-Methionine -> H2O + L-Methionine Sulfoxide | cytosol | - | none (spontaneous) | -
L-methionine-S-oxide reductase | L-Methionine Sulfoxide + Reduced thioredoxin -> H2O + L-Methionine + Oxidized thioredoxin | cytosol | 1.8.4.14 | WP_028317435.1 | -
Methionine oxidation 2 (spontaneous) | Hydrogen peroxide + L-Methionine -> H2O + L-methionine-R-sulfoxide | cytosol | - | none (spontaneous) | -
L-methionine-R-sulfoxide reductase | L-methionine-R-sulfoxide + Reduced thioredoxin -> H2O + L-Methionine + Oxidized thioredoxin | cytosol | 1.8.4.14 | WP_028317435.1 | -
Homoserine O trans acetylase | Acetyl-CoA + L-Homoserine <-> CoA + O Acetyl L homoserine | cytosol | 2.3.1.31 | WP_028317092.1 or WP_028317566.1 or (WP_028317092.1 and WP_028317093.1) | -
O acetylhomoserine  thiol  lyase | Hydrogen sulfide + O Acetyl L homoserine -> Acetate + H+ + L-Homocysteine | cytosol | 2.5.1.49 | WP_028317566.1 | -
Homoserine O-succinyltransferase | L-Homoserine + Succinyl-CoA -> CoA + O-Succinyl-L-homoserine | cytosol | 2.3.1.46 | - | -
O-succinylhomoserine lyase (L-cysteine) | L-Cysteine + O-Succinyl-L-homoserine -> L-Cystathionine + H+ + Succinate | cytosol | 2.5.1.48 | WP_028317566.1 | -
Cystathionine b-lyase | L-Cystathionine + H2O -> L-Homocysteine + Ammonium + Pyruvate | cytosol | 4.4.1.8 | WP_028317566.1 | -
O-succinylhomoserine lyase (H2S) | Hydrogen sulfide + O-Succinyl-L-homoserine -> H+ + L-Homocysteine + Succinate | cytosol | 2.5.1.48 | WP_028317566.1 | -

Genes: WP_028318136.1, WP_028317566.1, WP_028317092.1, WP_028317093.1, WP_028318135.1, WP_035216120.1, WP_028318725.1, WP_028317435.1